A KEGG organism pathway
Organism: Rodentibacter pneumotropicus (Prokaryotes > Bacteria > other Gammaproteobacteria > Rodentibacter)
Projected from a reference pathway through KEGG orthologs, so not all of it need apply to this organism.

Genes
* rnc_1 (NCTC8284_03440): ribonuclease 3 [K03685; EC 3.1.26.3]
* orn_3 (NCTC8284_02905): oligoribonuclease [K13288; EC 3.1.-.-]

Name of this pathway: Ribosome biogenesis in eukaryotes - Rodentibacter pneumotropicus
KEGG pathway rpne03008
Class: Genetic Information Processing > Translation
